Fatty acid biosynthesis in Streptomyces aidingensis

Class: Lipid metabolism. Proteins placed by automatic annotation (unreviewed entries).

Member: beta-ketoacyl-[acyl-carrier-protein] synthase III (EC 2.3.1.180). Genes: fabH (SAMN05421773_101903, A0A1I1FWT5), fabH (SAMN05421773_101906, A0A1I1G3I0), fabH (SAMN05421773_107189, A0A1I1N1W8)
  malonyl-[ACP] + acetyl-CoA + H(+) = 3-oxobutanoyl-[ACP] + CO2 + CoA [RHEA:12080]
Member: 3-oxoacyl-[acyl-carrier-protein] reductase (EC 1.1.1.100). Genes: SAMN05421773_10620 (A0A1I1LYZ4)
  a (3R)-hydroxyacyl-[ACP] + NADP(+) = a 3-oxoacyl-[ACP] + NADPH + H(+) [RHEA:17397]
Member: beta-ketoacyl-[acyl-carrier-protein] synthase I (EC 2.3.1.41); beta-ketoacyl-[acyl-carrier-protein] synthase II (EC 2.3.1.179). Genes: SAMN05421773_101904 (A0A1I1G3C0)
  a fatty acyl-[ACP] + malonyl-[ACP] + H(+) = a 3-oxoacyl-[ACP] + holo-[ACP] + CO2 [RHEA:22836]
  (9Z)-hexadecenoyl-[ACP] + malonyl-[ACP] + H(+) = 3-oxo-(11Z)-octadecenoyl-[ACP] + holo-[ACP] + CO2 [RHEA:55040]
Other members. Genes: acpP (SAMN05421773_101905, A0A1I1FXQ1), acpP (SAMN05421773_107190, A0A1I1N856)
